Oxidative phosphorylation in Rhodoplanes roseus

Class: Energy metabolism. Proteins placed by automatic annotation (unreviewed entries).

Member: cytochrome-c oxidase (EC 7.1.1.9). Genes: ctaD (CH341_26840, A0A327KJK0), ctaD (CH341_16095, A0A327KWB1), ccoN (CH341_14680, A0A327L6T6), ctaD (CH341_03270, A0A327LCQ9)
  4 Fe(II)-[cytochrome c] + O2 + 8 H(+)(in) = 4 Fe(III)-[cytochrome c] + 2 H2O + 4 H(+)(out) [RHEA:11436]
Other members. Genes: ccoP (CH341_14665, A0A327L0A9)
